Alpha-ribazole biosynthesis in Pedobacter lusitanus

Class: Nucleoside biosynthesis. Proteins placed by automatic annotation (unreviewed entries).

Sub-pathway: alpha-ribazole from 5,6-dimethylbenzimidazole
Step 1 of 2: nicotinate-nucleotide--dimethylbenzimidazole phosphoribosyltransferase (EC 2.4.2.21). Genes: cobT (TH53_05535, A0A0D0F8K9)
  5,6-dimethylbenzimidazole + nicotinate beta-D-ribonucleotide = alpha-ribazole 5'-phosphate + nicotinate + H(+) [RHEA:11196]
